# Protein modification > phosphorylation > protein aspartate phosphatase superfamily > FCP phosphatase families > subcluster B phosphatase

Organism: Chenopodium quinoa
Source: MapMan bin assignment (PLAZA 5.0)

Genes assigned to this bin (4):
AUR62005618 AUR62035800 LOC110690027 LOC110712455

Identifier: 18.4.26.1.1
Parent bin: Protein modification > phosphorylation > protein aspartate phosphatase superfamily > FCP phosphatase families
